A KEGG organism pathway
Organism: Uruburuella testudinis (Prokaryotes > Bacteria > Betaproteobacteria > Uruburuella)
Projected from a reference pathway through KEGG orthologs, so not all of it need apply to this organism.
Only part of this genome's gene assignments is listed here.

Reaction sequence 1
(1) D-Glucose 1-phosphate => dTDP-glucose. dTTP + D-Glucose 1-phosphate <=> Diphosphate + dTDP-glucose (R02328, EC 2.7.7.24). Catalysed by glucose-1-phosphate thymidylyltransferase: rfbA (LVJ83_03480).
(2) dTDP-glucose => dTDP-4-oxo-6-deoxy-D-glucose. dTDP-glucose <=> dTDP-4-oxo-6-deoxy-D-glucose + H2O (R06513, EC 4.2.1.46). Catalysed by dTDP-glucose 4,6-dehydratase: rfbB (LVJ83_03475).
(3) dTDP-4-oxo-6-deoxy-D-glucose <=> dTDP-4-dehydro-beta-L-rhamnose (R06514, EC 5.1.3.13). Catalysed by dTDP-4-dehydrorhamnose 3,5-epimerase: rfbC (LVJ83_03485).
(4) dTDP-4-dehydro-beta-L-rhamnose => dTDP-L-rhamnose. dTDP-L-rhamnose + NADP+ <=> dTDP-4-dehydro-beta-L-rhamnose + NADPH + H+ (R02777, EC 1.1.1.133). Catalysed by dTDP-4-dehydrorhamnose reductase: rfbD (LVJ83_10170).

The pathway described above: Polyketide sugar unit biosynthesis - Uruburuella testudinis
KEGG pathway ute00523
Class: Metabolism > Metabolism of terpenoids and polyketides

Modules complete in this genome
dTDP-L-Rha biosynthesis, Glc-1P => dTDP-L-Rha (M00793)
